# Phytohormone action > abscisic acid > biosynthesis > xanthoxin oxidase (ABA2)

Organism: Lotus japonicus
Source: MapMan bin assignment (PLAZA 5.0)

Genes assigned to this bin (1):
- Lj3g0004687

Identifier: 11.1.1.5
Parent bin: Phytohormone action > abscisic acid > biosynthesis
